Organism: Kalanchoe fedtschenkoi
Source: KfedtschenkoiCyc enzyme list, placed on PMN pathways by enzyme name (computationally predicted pathway/genome database)

Steps:
1. (+)-7-epi-jasmonoyl-L-isoleucine + NADPH + dioxygen + H+ => (+)-7-epi-12-hydroxyjasmonoyl-L-isoleucine + NADP+ + H2O (EC 1.14.13)
   enzyme: jasmonoyl-L-amino acid 12-hydroxylase, encoded by Kaladp0666s0035, Kaladp0004s0014, Kaladp0004s0015, Kaladp0024s0701
2. (+)-7-epi-12-hydroxyjasmonoyl-L-isoleucine + a reduced [NADPH-hemoprotein reductase] + dioxygen => (+)-7-epi-12-oxojasmonoyl-L-isoleucine + an oxidized [NADPH-hemoprotein reductase] + 2 H2O
   no enzyme is linked to this step in the database
3. (+)-7-epi-12-oxojasmonoyl-L-isoleucine + a reduced [NADPH-hemoprotein reductase] + dioxygen => (+)-7-epi-12-hydroxy-12-oxojasmonoyl-L-isoleucine + H2O + an oxidized [NADPH-hemoprotein reductase] + H+
   no enzyme is linked to this step in the database
4. (+)-7-epi-12-hydroxyjasmonoyl-L-isoleucine + H2O => cis-tuberonic acid + L-isoleucine (EC 3.5.1.127)
   enzyme: jasmonoyl-L-isoleucine hydrolase, encoded by Kaladp0040s0574, Kaladp0038s0011, Kaladp0085s0124
   follows step 1
5. UDP-α-D-glucose + cis-tuberonic acid => cis-tuberonic acid glucoside + UDP + H+ (EC 2.4.1.-)
   no enzyme is linked to this step in the database
6. tuberonic acid + 3'-phosphoadenylyl-sulfate => adenosine 3',5'-bisphosphate + a 12-hydroxyjasmonate sulfate + H+ (EC 2.8.2)
   enzyme: 12-hydroxyjasmonate sulfotransferase, encoded by Kaladp0023s0093, Kaladp0666s0046, Kaladp0046s0018, Kaladp0046s0016, Kaladp0032s0396
   follows step 4

Genes (12): Kaladp0666s0035, Kaladp0004s0014, Kaladp0004s0015, Kaladp0024s0701, Kaladp0040s0574, Kaladp0038s0011, Kaladp0085s0124, Kaladp0023s0093, Kaladp0666s0046, Kaladp0046s0018, Kaladp0046s0016, Kaladp0032s0396

This is the pathway jasmonoyl-L-isoleucine inactivation

Identifier: PWY-7859
Pathway class: Metabolite Inactivation
Linked pathways: (+)-7-epi-jasmonoyl-L-isoleucine -> jasmonoyl-amino acid conjugates biosynthesis I
Expected taxonomic range: Viridiplantae
Expected taxonomic range: Viridiplantae
References: PMID 27459369, 17995915, 21576464, 25210037, 24467969, 12637544

Summary (from the reference record of this pathway):
Jasmonates, including the conjugate jasmonoyl-L-isoleucine (JA-ILe), are an important class of compounds, related to jasmonic acid, found in many, if not all, plant species. These compounds may participate in a number of biological processes including resistance to herbivores and some pathogens, senescence, reproductive development, and protection against ozone [PMID 16807821, 17513307, 19025383]. The hormonal action of jasmonate is controlled by the precise balance between its biosynthesis and inactivation. One of the main inactivation pathways is the oxidation of jasmonoyl-L-isoleucine at the C-12 position. Three successive oxidation steps, catalyzed by cytochromes P450 CYP94B3 and CYP94C1, can convert the compound to (+)-7-epi-12-hydroxyjasmonoyl-L-isoleucine (12-OHJA), (+)-7-epi-12-oxojasmonoyl-L-isoleucine and (+)-7-epi-12-hydroxy-12-oxojasmonoyl-L-isoleucine [PMID 22215670, 26164240]. The biological role of 12-OHJA is ambiguous. It has been shown to induce tuber formation in potatoes. It appears not to effect root growth and germination in tomato [PMID 17995915], although it does prompt distinct sets of transcriptional changes in that plant [PMID 17995915]. 12OH-JA-Ile is less effective than JA-Ile in promoting COI1-JAZ interaction, although it still maintains some activity as a receptor ligand [PMID 21576464]. 12COOH-JA-Ile, on the other hand, is completely inactive in promoting COI1-JAZ interaction [PMID 25210037]. A branching point exists at the level of (+)-7-epi-12-hydroxyjasmonoyl-L-isoleucine due to the action of hydrolases encoded by the ILL4 and ILL6 genes, which liberate the isoleucyl group, generating cis-tuberonic acid, which so far appears to be inactive. cis-tuberonic acid is known to be sulfated into a 12-hydroxyjasmonate sulfate (12-OHJA) [PMID 17995915] and glucosylated into cis-tuberonic acid glucoside [PMID 24467969]. No biological activity has been attributed to the sulfated 12-OHJA derivative. Unlike methyl JA, a 12-hydroxyjasmonate sulfate does not inhibit germination or root elongation in tomato seedlings [PMID 17995915]. Its fate is also not clear, but it is not likely to be a hydrolyzable storage form of hydroxyjasmonate because the Arabidopsis genome is not predicted to encode sulfatases [PMID 12637544].
